# Porphyrin metabolism - Candidatus Profftia tarda
KEGG pathway ptf00860
Organism: Candidatus Profftia tarda (Prokaryotes > Bacteria > Enterobacteria > Profftia)
The steps and any description are KEGG's general ones. This genome's genes are matched to them by orthology.
Only part of this genome's gene assignments is listed here.
Class: Metabolism > Metabolism of cofactors and vitamins

Porphyrins are a group of chemical compounds with the backbone ring structure consisting of four linked pyrrole units. Metal complexes of porphyrins, as well as those of corrinoids with the one-carbon shorter ring structure, play important biological roles. They include iron-containing heme, magnesium-containing chlorophyll, nickel-containing coenzyme F430 and cobalt-containing cobamide (such as vitamin B12 coenzyme) as shown in this map.

Heme biosynthesis, plants and bacteria, glutamate => heme (module M00121, partly present):
1. L-Glutamate => L-Glutamyl-tRNA(Glu). tRNA(Glu) + L-Glutamate + ATP <=> L-Glutamyl-tRNA(Glu) + Diphosphate + AMP (R05578, EC 6.1.1.17). Catalysed by glutamyl-tRNA synthetase: gltX (PROFFT_A_03020).
2. L-Glutamyl-tRNA(Glu) => (S)-4-Amino-5-oxopentanoate. Reaction R04109.
3. (S)-4-Amino-5-oxopentanoate => 5-Aminolevulinate. Reaction R02272.
4. 5-Aminolevulinate => Porphobilinogen. Reaction R00036.
5. Porphobilinogen => Hydroxymethylbilane. 4 Porphobilinogen + H2O <=> Hydroxymethylbilane + 4 Ammonia (R00084, EC 2.5.1.61). Catalysed by hydroxymethylbilane synthase: hemC (PROFFT_A_06940).
6. Hydroxymethylbilane => Uroporphyrinogen III. Hydroxymethylbilane <=> Uroporphyrinogen III + H2O (R03165, EC 4.2.1.75). Catalysed by uroporphyrinogen-III synthase: hemD (PROFFT_A_06950).
7. Uroporphyrinogen III => Coproporphyrinogen III. Uroporphyrinogen III <=> Coproporphyrinogen III + 4 CO2 (R03197, EC 4.1.1.37). Catalysed by uroporphyrinogen decarboxylase: hemE (PROFFT_A_01550).
8. Coproporphyrinogen III => Protoporphyrinogen IX. Coproporphyrinogen III + Oxygen <=> Protoporphyrinogen IX + 2 CO2 + 2 H2O (R03220, EC 1.3.3.3). Catalysed by coproporphyrinogen III oxidase: hemF (PROFFT_A_07010).
9. Protoporphyrinogen IX => Protoporphyrin. Protoporphyrinogen IX + 3 Quinone <=> Protoporphyrin + 3 Hydroquinone (R09489, EC 1.3.5.3). Catalysed by menaquinone-dependent protoporphyrinogen oxidase: hemG (PROFFT_A_06710).
10. Protoporphyrin => Heme. Protoporphyrin + Fe2+ <=> Heme + 2 H+ (R00310, EC 4.98.1.1). Catalysed by protoporphyrin/coproporphyrin ferrochelatase: hemH (PROFFT_A_02850).

Siroheme biosynthesis, glutamyl-tRNA => siroheme (module M00846, partly present):
1. L-Glutamyl-tRNA(Glu) => (S)-4-Amino-5-oxopentanoate. Reaction R04109.
2. (S)-4-Amino-5-oxopentanoate => 5-Aminolevulinate. Reaction R02272.
3. 5-Aminolevulinate => Porphobilinogen. Reaction R00036.
4. Porphobilinogen => Hydroxymethylbilane. Reaction R00084 (hemC), as in step 5 of module M00121.
5. Hydroxymethylbilane => Uroporphyrinogen III. Reaction R03165 (hemD), as in step 6 of module M00121.
6. Uroporphyrinogen III => Precorrin 2. 2 S-Adenosyl-L-methionine + Uroporphyrinogen III <=> 2 S-Adenosyl-L-homocysteine + Precorrin 2 (R03194, EC 2.1.1.107). Catalysed by uroporphyrin-III C-methyltransferase / precorrin-2 dehydrogenase / sirohydrochlorin ferrochelatase: cysG (PROFFT_A_06760); uroporphyrin-III C-methyltransferase: hemX (PROFFT_A_06960).
7. Precorrin 2 => Sirohydrochlorin. Precorrin 2 + NAD+ <=> Sirohydrochlorin + NADH + H+ (R03947, EC 1.3.1.76). Catalysed by uroporphyrin-III C-methyltransferase / precorrin-2 dehydrogenase / sirohydrochlorin ferrochelatase: cysG.
8. Sirohydrochlorin => Siroheme. Siroheme + 2 H+ <=> Fe2+ + Sirohydrochlorin (R02864, EC 4.99.1.4). Catalysed by uroporphyrin-III C-methyltransferase / precorrin-2 dehydrogenase / sirohydrochlorin ferrochelatase: cysG.

Further reactions:
- Coproporphyrin III => Fe-coproporphyrin III. Fe-coproporphyrin III + 2 H+ <=> Coproporphyrin III + Fe2+ (R11329, EC 4.99.1.9). Catalysed by protoporphyrin/coproporphyrin ferrochelatase: hemH.
- Uroporphyrinogen I => Coproporphyrinogen I. Uroporphyrinogen I <=> Coproporphyrinogen I + 4 CO2 (R04972, EC 4.1.1.37). Catalysed by uroporphyrinogen decarboxylase: hemE.
- Heme => Heme O. Heme + H2O + trans,trans-Farnesyl diphosphate <=> Heme O + Diphosphate (R07411, EC 2.5.1.141). Catalysed by heme o synthase: cyoE (PROFFT_A_06090).
